UMP biosynthesis via salvage pathway in Paenirhizobium daejeonense

Class: Pyrimidine metabolism. Proteins placed by automatic annotation (unreviewed entries).

Sub-pathway: UMP from uracil
Step 1 of 1: uracil phosphoribosyltransferase (EC 2.4.2.9). Genes: upp (G6N76_15025, A0A6M1S6Z9)
  UMP + diphosphate = 5-phospho-alpha-D-ribose 1-diphosphate + uracil [RHEA:13017]
